A KEGG organism pathway
Organism: Siansivirga zeaxanthinifaciens (Prokaryotes > Bacteria > Bacteroidota > Siansivirga)
Derived from the reference map by orthology, which does not show that the pathway is active here.
Only part of this genome's gene assignments is listed here.

Reactions
- Trinitrotoluene => 4-Hydroxylamino-2,6-dinitrotoluene. Trinitrotoluene + 2 NADPH + 2 H+ <=> 4-Hydroxylamino-2,6-dinitrotoluene + 2 NADP+ + H2O (R08014, EC 1.-.-.-). Catalysed by N-ethylmaleimide reductase: AW14_11740.
- Trinitrotoluene => 4-Hydroxylamino-2,6-dinitrotoluene. Trinitrotoluene + 2 NADH + 2 H+ <=> 4-Hydroxylamino-2,6-dinitrotoluene + 2 NAD+ + H2O (R08017, EC 1.-.-.-). Catalysed by N-ethylmaleimide reductase: AW14_11740.
- Trinitrotoluene => 2-Hydroxylamino-4,6-dinitrotoluene. Trinitrotoluene + 2 NADH + 2 H+ <=> 2-Hydroxylamino-4,6-dinitrotoluene + 2 NAD+ + H2O (R08042, EC 1.-.-.-). Catalysed by N-ethylmaleimide reductase: AW14_11740.

The pathway described above: Nitrotoluene degradation - Siansivirga zeaxanthinifaciens
KEGG pathway sze00633
Class: Metabolism > Xenobiotics biodegradation and metabolism
